Pathway: Phenylalanine, tyrosine and tryptophan biosynthesis - Veillonella parvula
KEGG pathway vpr00400
Organism: Veillonella parvula (Prokaryotes > Bacteria > other Bacillota > Veillonella)
Projected from a reference pathway through KEGG orthologs, so not all of it need apply to this organism.
Class: Metabolism > Amino acid metabolism

[Tryptophan biosynthesis, chorismate => tryptophan (module M00023, complete in this genome)]
1. Chorismate => Anthranilate. Chorismate + Ammonia <=> Anthranilate + Pyruvate + H2O (R00985, EC 4.1.3.27). Catalysed by anthranilate synthase component I: Vpar_0158; anthranilate synthase component II: Vpar_0159. Alternatively: Chorismate + L-Glutamine <=> Anthranilate + Pyruvate + L-Glutamate (R00986, EC 4.1.3.27). Catalysed by anthranilate synthase component I: Vpar_0158; anthranilate synthase component II: Vpar_0159.
2. Anthranilate <=> N-(5-Phospho-D-ribosyl)anthranilate. N-(5-Phospho-D-ribosyl)anthranilate + Diphosphate <=> Anthranilate + 5-Phospho-alpha-D-ribose 1-diphosphate (R01073, EC 2.4.2.18). Catalysed by anthranilate phosphoribosyltransferase: Vpar_0160.
3. N-(5-Phospho-D-ribosyl)anthranilate <=> 1-(2-Carboxyphenylamino)-1-deoxy-D-ribulose 5-phosphate (R03509, EC 5.3.1.24). Catalysed by indole-3-glycerol phosphate synthase / phosphoribosylanthranilate isomerase: Vpar_0161.
4. 1-(2-Carboxyphenylamino)-1-deoxy-D-ribulose 5-phosphate <=> Indoleglycerol phosphate. 1-(2-Carboxyphenylamino)-1-deoxy-D-ribulose 5-phosphate <=> Indoleglycerol phosphate + CO2 + H2O (R03508, EC 4.1.1.48). Catalysed by indole-3-glycerol phosphate synthase / phosphoribosylanthranilate isomerase: Vpar_0161.
5. Indoleglycerol phosphate <=> L-Tryptophan. L-Serine + Indoleglycerol phosphate <=> L-Tryptophan + D-Glyceraldehyde 3-phosphate + H2O (R02722, EC 4.2.1.20). Catalysed by tryptophan synthase alpha chain: Vpar_0163; tryptophan synthase beta chain: Vpar_0162.

[Shikimate pathway, phosphoenolpyruvate + erythrose-4P => chorismate (module M00022, partly present)]
1. Phosphoenolpyruvate + D-Erythrose 4-phosphate => 2-Dehydro-3-deoxy-D-arabino-heptonate 7-phosphate. Phosphoenolpyruvate + D-Erythrose 4-phosphate + H2O <=> 2-Dehydro-3-deoxy-D-arabino-heptonate 7-phosphate + Orthophosphate (R01826, EC 2.5.1.54). Catalysed by 3-deoxy-7-phosphoheptulonate synthase: Vpar_1610.
2. 2-Dehydro-3-deoxy-D-arabino-heptonate 7-phosphate => 3-Dehydroquinate. 2-Dehydro-3-deoxy-D-arabino-heptonate 7-phosphate <=> 3-Dehydroquinate + Orthophosphate (R03083, EC 4.2.3.4). Catalysed by 3-dehydroquinate synthase: Vpar_1611.
3. 3-Dehydroquinate <=> 3-Dehydroshikimate. 3-Dehydroquinate <=> 3-Dehydroshikimate + H2O (R03084, EC 4.2.1.10). Catalysed by 3-dehydroquinate dehydratase I: Vpar_1618.
4. 3-Dehydroshikimate <=> Shikimate. Reaction R02413. No gene is listed for this step.
5. Shikimate => Shikimate 3-phosphate. ATP + Shikimate <=> ADP + Shikimate 3-phosphate (R02412, EC 2.7.1.71). Catalysed by shikimate kinase: Vpar_0791.
6. Shikimate 3-phosphate <=> 5-O-(1-Carboxyvinyl)-3-phosphoshikimate. Phosphoenolpyruvate + Shikimate 3-phosphate <=> Orthophosphate + 5-O-(1-Carboxyvinyl)-3-phosphoshikimate (R03460, EC 2.5.1.19). Catalysed by 3-phosphoshikimate 1-carboxyvinyltransferase: Vpar_1612.
7. 5-O-(1-Carboxyvinyl)-3-phosphoshikimate => Chorismate. 5-O-(1-Carboxyvinyl)-3-phosphoshikimate <=> Chorismate + Orthophosphate (R01714, EC 4.2.3.5). Catalysed by chorismate synthase: Vpar_1613.

[Phenylalanine biosynthesis, chorismate => phenylpyruvate => phenylalanine (module M00024, partly present)]
1. Chorismate <=> Prephenate (R01715, EC 5.4.99.5). Catalysed by chorismate mutase: Vpar_0898; chorismate mutase / prephenate dehydratase: Vpar_1614.
2. Prephenate => Phenylpyruvate. Prephenate <=> Phenylpyruvate + H2O + CO2 (R01373, EC 4.2.1.51). Catalysed by chorismate mutase / prephenate dehydratase: Vpar_1614.
3. Phenylpyruvate <=> L-Phenylalanine. L-Phenylalanine + 2-Oxoglutarate <=> Phenylpyruvate + L-Glutamate (R00694, EC 2.6.1.1, 2.6.1.9). Catalysed by aspartate aminotransferase: Vpar_0075; histidinol-phosphate aminotransferase: Vpar_0132.

[Further reactions]
- 3-(4-Hydroxyphenyl)pyruvate <=> L-Tyrosine. L-Tyrosine + 2-Oxoglutarate <=> 3-(4-Hydroxyphenyl)pyruvate + L-Glutamate (R00734, EC 2.6.1.1, 2.6.1.9). Catalysed by aspartate aminotransferase: Vpar_0075; histidinol-phosphate aminotransferase: Vpar_0132.
- L-Arogenate => L-Phenylalanine. L-Arogenate <=> L-Phenylalanine + H2O + CO2 (R00691, EC 4.2.1.51). Catalysed by chorismate mutase / prephenate dehydratase: Vpar_1614.
- Indoleglycerol phosphate <=> Indole. Indoleglycerol phosphate <=> Indole + D-Glyceraldehyde 3-phosphate (R02340, EC 4.2.1.20). Catalysed by tryptophan synthase alpha chain: Vpar_0163; tryptophan synthase beta chain: Vpar_0162.
- Indole => L-Tryptophan. L-Serine + Indole <=> L-Tryptophan + H2O (R00674, EC 4.2.1.20). Catalysed by tryptophan synthase alpha chain: Vpar_0163; tryptophan synthase beta chain: Vpar_0162.

[Modules complete in this genome]
- Tryptophan biosynthesis, chorismate => tryptophan (M00023)
